Pathway: Amino sugar and nucleotide sugar metabolism - Agrobacterium cucumeris
KEGG pathway acuc00520
Organism: Agrobacterium cucumeris (Prokaryotes > Bacteria > Alphaproteobacteria > Agrobacterium)
Projected from a reference pathway through KEGG orthologs, so not all of it need apply to this organism.
Class: Metabolism > Glycan biosynthesis and metabolism

[UDP-MurNAc biosynthesis, Fru-6P => UDP-MurNAc (module M00995, complete in this genome)]
1. D-Fructose 6-phosphate => D-Glucosamine 6-phosphate. L-Glutamine + D-Fructose 6-phosphate <=> L-Glutamate + D-Glucosamine 6-phosphate (R00768, EC 2.6.1.16). Catalysed by glutamine---fructose-6-phosphate transaminase (isomerizing): glmS (KZ699_07355), KZ699_11645.
2. D-Glucosamine 6-phosphate <=> alpha-D-Glucosamine 1-phosphate. alpha-D-Glucosamine 1-phosphate <=> D-Glucosamine 6-phosphate (R02060, EC 5.4.2.10). Catalysed by phosphoglucosamine mutase: glmM (KZ699_18395).
3. alpha-D-Glucosamine 1-phosphate => N-Acetyl-alpha-D-glucosamine 1-phosphate. Acetyl-CoA + alpha-D-Glucosamine 1-phosphate <=> CoA + N-Acetyl-alpha-D-glucosamine 1-phosphate (R05332, EC 2.3.1.157). Catalysed by bifunctional UDP-N-acetylglucosamine pyrophosphorylase / glucosamine-1-phosphate N-acetyltransferase: glmU (KZ699_07360).
4. N-Acetyl-alpha-D-glucosamine 1-phosphate => UDP-N-acetyl-alpha-D-glucosamine. UTP + N-Acetyl-alpha-D-glucosamine 1-phosphate <=> Diphosphate + UDP-N-acetyl-alpha-D-glucosamine (R00416, EC 2.7.7.23). Catalysed by bifunctional UDP-N-acetylglucosamine pyrophosphorylase / glucosamine-1-phosphate N-acetyltransferase: glmU.
5. UDP-N-acetyl-alpha-D-glucosamine => UDP-N-acetyl-3-(1-carboxyvinyl)-D-glucosamine. Phosphoenolpyruvate + UDP-N-acetyl-alpha-D-glucosamine <=> UDP-N-acetyl-3-(1-carboxyvinyl)-D-glucosamine + Orthophosphate (R00660, EC 2.5.1.7). Catalysed by UDP-N-acetylglucosamine 1-carboxyvinyltransferase: murA (KZ699_01220).
6. UDP-N-acetyl-3-(1-carboxyvinyl)-D-glucosamine => UDP-N-acetylmuramate. UDP-N-acetylmuramate + NAD+ <=> UDP-N-acetyl-3-(1-carboxyvinyl)-D-glucosamine + NADH + H+ (R03191, EC 1.3.1.98). Catalysed by UDP-N-acetylmuramate dehydrogenase: murB (KZ699_08950). Alternatively: UDP-N-acetylmuramate + NADP+ <=> UDP-N-acetyl-3-(1-carboxyvinyl)-D-glucosamine + NADPH + H+ (R03192, EC 1.3.1.98). Catalysed by UDP-N-acetylmuramate dehydrogenase: murB.

[UDP-Glc biosynthesis, Glc => UDP-Glc (module M00549, complete in this genome)]
1. alpha-D-Glucose => alpha-D-Glucose 6-phosphate. ATP + alpha-D-Glucose <=> ADP + alpha-D-Glucose 6-phosphate (R01786, EC 2.7.1.2). Catalysed by glucokinase: KZ699_13655.
2. alpha-D-Glucose 6-phosphate <=> D-Glucose 1-phosphate. D-Glucose 1-phosphate <=> alpha-D-Glucose 6-phosphate (R00959, EC 5.4.2.2). Catalysed by phosphoglucomutase: KZ699_20700.
3. D-Glucose 1-phosphate <=> UDP-glucose. UTP + D-Glucose 1-phosphate <=> Diphosphate + UDP-glucose (R00289, EC 2.7.7.9). Catalysed by UTP--glucose-1-phosphate uridylyltransferase: galU (KZ699_18755), KZ699_20585.

[UDP-Xyl/L-Ara biosynthesis, UDP-Glc => UDP-Xyl => UDP-L-Ala (module M00997, complete in this genome)]
1. UDP-glucose => UDP-glucuronate. UDP-glucose + H2O + 2 NAD+ <=> UDP-glucuronate + 2 NADH + 2 H+ (R00286, EC 1.1.1.22). Catalysed by UDPglucose 6-dehydrogenase: KZ699_21055.
2. UDP-glucuronate => UDP-D-xylose. UDP-glucuronate <=> UDP-D-xylose + CO2 (R01384, EC 4.1.1.35). Catalysed by UDP-glucuronate decarboxylase: KZ699_16085.
3. UDP-D-xylose <=> UDP-L-arabinose. UDP-L-arabinose <=> UDP-D-xylose (R01473, EC 5.1.3.5). Catalysed by UDP-arabinose 4-epimerase: galE (KZ699_16080).

[GDP-Man biosynthesis, Fru-6P => GDP-Man (module M01000, complete in this genome)]
1. D-Fructose 6-phosphate <=> D-Mannose 6-phosphate. D-Mannose 6-phosphate <=> D-Fructose 6-phosphate (R00772, EC 5.3.1.8). Catalysed by mannose-1-phosphate guanylyltransferase / mannose-6-phosphate isomerase: KZ699_16270; mannose-6-phosphate isomerase: KZ699_16060.
2. D-Mannose 6-phosphate <=> D-Mannose 1-phosphate (R01818, EC 5.4.2.8). Catalysed by phosphomannomutase: KZ699_10295.
3. D-Mannose 1-phosphate <=> GDP-mannose. GTP + D-Mannose 1-phosphate <=> Diphosphate + GDP-mannose (R00885, EC 2.7.7.13). Catalysed by mannose-1-phosphate guanylyltransferase / mannose-6-phosphate isomerase: KZ699_16270.

[UDP-MurNAc biosynthesis, anhMurNAc => UDP-MurNAc (module M00996, partly present)]
1. 1,6-Anhydro-N-acetyl-beta-muramate => N-Acetylmuramic acid 6-phosphate. ATP + 1,6-Anhydro-N-acetyl-beta-muramate + H2O <=> ADP + N-Acetylmuramic acid 6-phosphate (R12755, EC 2.7.1.170). Catalysed by anhydro-N-acetylmuramic acid kinase: KZ699_07720.
2. N-Acetylmuramic acid 6-phosphate => N-Acetylmuramate. Reaction R11785. No gene is listed for this step.
3. N-Acetylmuramate => N-Acetylmuramic acid alpha-1-phosphate. N-Acetylmuramate + ATP <=> N-Acetylmuramic acid alpha-1-phosphate + ADP (R11024, EC 2.7.1.221). Catalysed by N-acetylmuramate 1-kinase: tsaE (KZ699_12900).
4. N-Acetylmuramic acid alpha-1-phosphate => UDP-N-acetylmuramate. N-Acetylmuramic acid alpha-1-phosphate + UTP <=> UDP-N-acetylmuramate + Diphosphate (R11025, EC 2.7.7.99). Catalysed by N-acetyl-alpha-D-muramate 1-phosphate uridylyltransferase: KZ699_12895.

[Further reactions]
  UDP-glucuronate <=> UDP-D-galacturonate (R01385, EC 5.1.3.6). Catalysed by UDP-glucuronate 4-epimerase: KZ699_21050.
  UDP-glucose <=> UDP-alpha-D-galactose (R00291, EC 5.1.3.2). Catalysed by UDP-glucose 4-epimerase: galE (KZ699_01175), galE (KZ699_21120).
  N-Acetyl-D-glucosamine 6-phosphate => D-Glucosamine 6-phosphate. N-Acetyl-D-glucosamine 6-phosphate + H2O <=> D-Glucosamine 6-phosphate + Acetate (R02059, EC 3.5.1.25). Catalysed by N-acetylglucosamine-6-phosphate deacetylase: nagA (KZ699_11650).
  N-Acetyl-D-glucosamine => N-Acetyl-alpha-D-glucosamine 1-phosphate. N-Acetyl-D-glucosamine + ATP <=> N-Acetyl-alpha-D-glucosamine 1-phosphate + ADP (R08968, EC 2.7.1.162, 2.7.1.-). Catalysed by N-acetylmuramate 1-kinase: tsaE.
  Chitobiose => N-Acetyl-D-glucosamine. Chitobiose + H2O <=> 2 N-Acetyl-D-glucosamine (R00022, EC 3.2.1.52). Catalysed by beta-N-acetylhexosaminidase: nagZ (KZ699_06965); hexosaminidase: KZ699_11595.
  alpha-D-Glucose 6-phosphate <=> beta-D-Fructose 6-phosphate (R02740, EC 5.3.1.9). Catalysed by glucose-6-phosphate isomerase: pgi (KZ699_00390).
  alpha-D-Glucose 6-phosphate <=> D-Fructose 6-phosphate (R13199, EC 5.3.1.9). Catalysed by glucose-6-phosphate isomerase: pgi.
  D-Glucose 1-phosphate <=> ADP-glucose. ATP + D-Glucose 1-phosphate <=> Diphosphate + ADP-glucose (R00948, EC 2.7.7.27). Catalysed by glucose-1-phosphate adenylyltransferase: glgC (KZ699_20710).
  Arabinan => L-Arabinose. Arabinan + H2O <=> Arabinan + L-Arabinose (R01762, EC 3.2.1.55). Catalysed by alpha-L-arabinofuranosidase: KZ699_14970.
  D-Mannose => D-Mannose 6-phosphate. Protein N(pi)-phospho-L-histidine + D-Mannose <=> Protein histidine + D-Mannose 6-phosphate (R02630, EC 2.7.1.191). Catalysed by mannose PTS system EIIA component: KZ699_12920.
  D-Fructose => D-Fructose 6-phosphate. ATP + D-Fructose <=> ADP + D-Fructose 6-phosphate (R00760, EC 2.7.1.4). Catalysed by fructokinase: KZ699_00375.

[Modules complete in this genome]
  UDP-Glc biosynthesis, Glc => UDP-Glc (M00549)
  UDP-GlcNAc biosynthesis, prokaryotes, Fru-6P => UDP-GlcNAc (M00909)
  UDP-MurNAc biosynthesis, Fru-6P => UDP-MurNAc (M00995)
  UDP-Xyl/L-Ara biosynthesis, UDP-Glc => UDP-Xyl => UDP-L-Ala (M00997)
  UDP-GlcA/GalA biosynthesis, UDP-Glc => UDP-GlcA => UDP-GalA (M00999)
  GDP-Man biosynthesis, Fru-6P => GDP-Man (M01000)
